L-arginine degradation via ADI pathway in Mesoplasma entomophilum

Class: Amino-acid degradation. Proteins placed by automatic annotation (unreviewed entries).

Sub-pathway: carbamoyl phosphate from L-arginine
Step 1 of 2: arginine deiminase (EC 3.5.3.6). Genes: arcA (CS528_02300, A0A3S5Y0F7)
  L-arginine + H2O = L-citrulline + NH4(+) [RHEA:19597]
